D-glycero-D-manno-heptose 7-phosphate biosynthesis in Nocardia cerradoensis

Class: Carbohydrate biosynthesis. Proteins placed by automatic annotation (unreviewed entries).

Sub-pathway: D-glycero-alpha-D-manno-heptose 7-phosphate and D-glycero-beta-D-manno-heptose 7-phosphate from sedoheptulose 7-phosphate
Step 1 of 1: D-sedoheptulose-7-phosphate isomerase (EC 5.3.1.28). Genes: gmhA (B7C42_00458, A0A231HF68)
  2 D-sedoheptulose 7-phosphate = D-glycero-alpha-D-manno-heptose 7-phosphate + D-glycero-beta-D-manno-heptose 7-phosphate [RHEA:27489]
